Organism: Mus musculus (translated from human by orthology)

Regulation collected from pathway and interaction resources:
1. Ar (Androgen receptor) regulates transcription of [this gene product] [HTRIdb; PMID 20610535]

Target: Alpk2
Identifier: Q91ZB0
Protein name: Alpha-protein kinase 2